phaeogem Ectocarpus subulatus: L-tryptophan degradation X (mammalian, via tryptamine)
Organism: Ectocarpus subulatus
4 reactions and 30 genes.

1. indole acetaldehyde reductase (1.1.1.191-RXN)
   (indol-3-yl)ethanol + NADP+ ⇌ H+ + NADPH + (indol-3-yl)acetaldehyde  (cytosol)
   Genes: (EsuBft40_4) or (EsuBft1295_7 and EsuBft1095_4 and EsuBft1638_5) or (EsuBft807_9) or (EsuBft60_28) or (EsuBft1295_7 and EsuBft1638_5) or (EsuBft1287_4) or (EsuBft121_3) or (EsuBft1638_5) or (EsuBft153_6) or (EsuBft171_5) or (EsuBft1613_4) or (EsuBft466_19 and EsuBft298_4) or (EsuBft1295_7) or (EsuBft1405_8 and EsuBft153_6) or (EsuBft59_16) or (EsuBft655_5)

2. Indole-3-acetaldehyde:NAD+ oxidoreductase (RXN-10715)
   (indol-3-yl)acetaldehyde + NAD+ + H2O → (indol-3-yl)acetate + NADH + 2 H+  (cytosol)
   Genes: (EsuBft1918_2) or (EsuBft807_9) or (EsuBft624_3) or (EsuBft1585_2 and EsuBft36_19) or (EsuBft475_2) or (EsuBft1585_2) or (EsuBft36_19) or (EsuBft42_9) or (EsuBft101_8) or (EsuBft1341_7)

3. L-Tryptophan decarboxy-lyase (AROMATIC-L-AMINO-ACID-DECARBOXYLASE-RXN)
   L-tryptophan + H+ → tryptamine + CO2  (cytosol)
   Genes: (EsuBft113_17) or (EsuBft207_12) or (EsuBft200_12)

4. Tryptamine:oxygen oxidoreductase(deaminating)(flavin-containing) (RXN-1401)
   tryptamine + H2O + dioxygen → ammonium + (indol-3-yl)acetaldehyde + hydrogen peroxide  (cytosol)
   Genes: (EsuBft1202_4) or (EsuBft409_6) or (EsuBft542_10)